Organism: Actibacterium naphthalenivorans. Proteins placed by automatic annotation (unreviewed entries).

Sub-pathway: (R)-lactate from methylglyoxal
Step 2 of 2: hydroxyacylglutathione hydrolase (EC 3.1.2.6). Genes: gloB (GGR17_000849, A0A840CBY2)
  an S-(2-hydroxyacyl)glutathione + H2O = a 2-hydroxy carboxylate + glutathione + H(+) [RHEA:21864]

Pathway: methylglyoxal degradation (secondary metabolite metabolism) in Actibacterium naphthalenivorans.
